MapMan bin: Protein translocation > nucleus > nucleocytoplasmic transport > cargo receptor activities > import karyopherin (IMB3)
Species: Lactuca sativa
Database: MapMan bin assignment (PLAZA 5.0)
Identifier: 23.5.1.2.4
Parent bin: Protein translocation > nucleus > nucleocytoplasmic transport > cargo receptor activities

Genes assigned to this bin (3):
- Lsat_1_v5_gn_1_67421
- Lsat_1_v5_gn_2_58401
- Lsat_1_v5_gn_6_52680
